A KEGG organism pathway
Organism: Enterobacter pseudoroggenkampii (Prokaryotes > Bacteria > Enterobacteria > Enterobacter)
Genes are placed on KEGG's reference pathway by orthology. The organism may not use every step.

Reactions:
* 3-Hydroxyanthranilate => Cinnavalininate. 2 3-Hydroxyanthranilate + 4 Oxygen <=> Cinnavalininate + 2 Superoxide + 2 Hydrogen peroxide + 2 H+ (R02670, EC 1.11.1.21, 1.11.1.6). Catalysed by catalase: QVH39_04460, katE (QVH39_09255); catalase-peroxidase: katG (QVH39_22615).
* Indolepyruvate => Indole-3-acetaldehyde. Indolepyruvate <=> Indole-3-acetaldehyde + CO2 (R01974, EC 4.1.1.74). Catalysed by indolepyruvate decarboxylase: ipdC (QVH39_16580).
* Indole-3-acetaldehyde => Indole-3-acetate. Indole-3-acetaldehyde + NAD+ + H2O <=> Indole-3-acetate + NADH + H+ (R02678, EC 1.2.1.3). Catalysed by aldehyde dehydrogenase (NAD+): QVH39_02780.
* 2-Oxoadipate => Glutaryl-CoA. 2-Oxoadipate + CoA + NAD+ <=> Glutaryl-CoA + CO2 + NADH + H+ (R01933, EC 1.2.1.-). Catalysed by dihydrolipoyl dehydrogenase: lpdA (QVH39_03695); 2-oxoglutarate dehydrogenase E2 component (dihydrolipoamide succinyltransferase): odhB (QVH39_06355).
* Crotonoyl-CoA => (S)-3-Hydroxybutanoyl-CoA. (S)-3-Hydroxybutanoyl-CoA <=> Crotonoyl-CoA + H2O (R03026, EC 4.2.1.17). Catalysed by enoyl-CoA hydratase: paaF (QVH39_10620); 3-hydroxyacyl-CoA dehydrogenase / enoyl-CoA hydratase / 3-hydroxybutyryl-CoA epimerase: fadJ (QVH39_16385); 3-hydroxyacyl-CoA dehydrogenase / enoyl-CoA hydratase / 3-hydroxybutyryl-CoA epimerase / enoyl-CoA isomerase: fadB (QVH39_22125).
* (S)-3-Hydroxybutanoyl-CoA => Acetoacetyl-CoA. (S)-3-Hydroxybutanoyl-CoA + NAD+ <=> Acetoacetyl-CoA + NADH + H+ (R01975, EC 1.1.1.35). Catalysed by 3-hydroxyacyl-CoA dehydrogenase / enoyl-CoA hydratase / 3-hydroxybutyryl-CoA epimerase: fadJ; 3-hydroxyacyl-CoA dehydrogenase / enoyl-CoA hydratase / 3-hydroxybutyryl-CoA epimerase / enoyl-CoA isomerase: fadB.
* Acetoacetyl-CoA => Acetyl-CoA. 2 Acetyl-CoA <=> CoA + Acetoacetyl-CoA (R00238, EC 2.3.1.9). Catalysed by acetyl-CoA C-acetyltransferase: QVH39_18920, QVH39_09395.
* 5-Hydroxyindoleacetaldehyde => 5-Hydroxyindoleacetate. 5-Hydroxyindoleacetaldehyde + NAD+ + H2O <=> 5-Hydroxyindoleacetate + H+ + NADH (R04903, EC 1.2.1.3). Catalysed by aldehyde dehydrogenase (NAD+): QVH39_02780.

This pathway is Tryptophan metabolism - Enterobacter pseudoroggenkampii.
KEGG pathway epu00380
Class: Metabolism > Amino acid metabolism
